Gut microbiome atlas model msp_1239: Cyanoamino acid metabolism
Organism: unclassified Christensenellaceae-Catabacteriaceae (metagenomic species pangenome msp_1239)
3 reactions.
The model file names no subsystems; reactions are grouped by the subsystem or pathway that their identifiers have in BiGG, VMH, KEGG or MetaCyc, so a group may be only a fragment of its pathway.

1. Formamide amidohydrolase, EC 3.5.1.49
   H2O + Formamide => NH3 + Formate  (cytosol)

2. amygdalin beta-glucosidase, EC 3.2.1.117
   H2O + (R)-Amygdalin => D-Glucose + (R)-Prunasin  (cytosol)

3. (R)-Prunasin beta-D-glucohydrolase, EC 3.2.1.118
   H2O + (R)-Prunasin => D-Glucose + Mandelonitrile  (cytosol)